1-deoxy-D-xylulose 5-phosphate biosynthesis in Nitratiruptor tergarcus DSM 16512

Class: Metabolic intermediate biosynthesis. Proteins placed by automatic annotation (unreviewed entries).

Sub-pathway: 1-deoxy-D-xylulose 5-phosphate from D-glyceraldehyde 3-phosphate and pyruvate
Step 1 of 1: 1-deoxy-D-xylulose-5-phosphate synthase (EC 2.2.1.7). Genes: dxs (SAMN05660197_0861, A0A1W1WS81)
  D-glyceraldehyde 3-phosphate + pyruvate + H(+) = 1-deoxy-D-xylulose 5-phosphate + CO2 [RHEA:12605]
